UDP-alpha-D-xylose biosynthesis in Polystyrenella longa

Class: Nucleotide-sugar biosynthesis. Proteins placed by automatic annotation (unreviewed entries).

Other members. Genes: Pla110_06750 (A0A518CIC0)
